A KEGG organism pathway
Organism: Methylosinus sp. C49 (Prokaryotes > Bacteria > Alphaproteobacteria > Methylosinus)
The steps and any description are KEGG's general ones. This genome's genes are matched to them by orthology.

[Genes]
* mutS (MSC49_07280): DNA mismatch repair protein MutS [K03555]
* mutL (MSC49_32840): DNA mismatch repair protein MutL [K03572]
* pcrA (MSC49_02110): DNA helicase [K03657; EC 5.6.2.4]
* uvrD1_1 (MSC49_31380): DNA helicase [K03657; EC 5.6.2.4]
* uvrD1_2 (MSC49_39450): DNA helicase [K03657; EC 5.6.2.4]
* MSC49_40160: DNA helicase [K03657; EC 5.6.2.4]
* xseA (MSC49_27740): exodeoxyribonuclease 7 large subunit [K03601; EC 3.1.11.6]
* recJ (MSC49_24180): single-stranded-DNA-specific exonuclease [K07462; EC 3.1.-.-]
* MSC49_28050: single-stranded DNA-binding protein [K03111]
* MSC49_39780: hypothetical protein [K03111]
* dnaE (MSC49_24480): DNA-directed DNA polymerase [K02337; EC 2.7.7.7]
* dnaN (MSC49_15250): DNA polymerase III subunit beta [K02338; EC 2.7.7.7]
* MSC49_02460: DNA polymerase III subunit gamma/tau [K02343; EC 2.7.7.7]
* holA (MSC49_10980): DNA polymerase III subunit delta [K02340; EC 2.7.7.7]
* MSC49_24220: DNA polymerase III subunit delta' [K02341; EC 2.7.7.7]
* dnaQ (MSC49_05290): DNA polymerase III subunit epsilon [K02342; EC 2.7.7.7]
* MSC49_14190: DNA polymerase III subunit chi [K02339; EC 2.7.7.7]
* ligA (MSC49_30480): DNA ligase [K01972; EC 6.5.1.2]

This pathway is Mismatch repair - Methylosinus sp. C49.
KEGG pathway mecq03430
Class: Genetic Information Processing > Replication and repair
